MapMan bin: Protein biosynthesis > aminoacyl-tRNA synthetase activities > glutamyl-tRNA-dependent amidotransferase complex > GatA component
Species: Ostreococcus lucimarinus
Database: MapMan bin assignment (Mercator4 X4, Ensembl Plants 39)
Identifier: 17.2.8.1
Parent bin: Protein biosynthesis > aminoacyl-tRNA synthetase activities > glutamyl-tRNA-dependent amidotransferase complex

Genes assigned to this bin (2):
- GatA (Glutamyl-tRNA(Gln) amidotransferase subunit A, probable)
- OSTLU_40919 (hypothetical protein)
